A KEGG organism pathway
Organism: Bacillus bombysepticus (Prokaryotes > Bacteria > Bacilli > Bacillus)
Projected from a reference pathway through KEGG orthologs, so not all of it need apply to this organism.

Reaction sequence 1
Step 1: alpha-D-Glucose => alpha-D-Glucose 6-phosphate. ATP + alpha-D-Glucose <=> ADP + alpha-D-Glucose 6-phosphate (R01786, EC 2.7.1.2). Catalysed by glucokinase: CY96_20495.
Step 2: alpha-D-Glucose 6-phosphate <=> D-Fructose 6-phosphate (R13199, EC 5.3.1.9). Catalysed by glucose-6-phosphate isomerase: CY96_23665.
Step 3: D-Fructose 6-phosphate => D-Fructose 1,6-bisphosphate. ATP + D-Fructose 6-phosphate <=> ADP + D-Fructose 1,6-bisphosphate (R00756, EC 2.7.1.11). Catalysed by 6-phosphofructokinase 1: CY96_22150.
Step 4: D-Fructose 1,6-bisphosphate <=> Glycerone phosphate + D-Glyceraldehyde 3-phosphate (R01068, EC 4.1.2.13). Catalysed by fructose-bisphosphate aldolase, class II: CY96_25805.
Step 5: Glycerone phosphate <=> D-Glyceraldehyde 3-phosphate. D-Glyceraldehyde 3-phosphate <=> Glycerone phosphate (R01015, EC 5.3.1.1). Catalysed by triosephosphate isomerase (TIM): tpiA (CY96_24680).
Step 6: D-Glyceraldehyde 3-phosphate <=> 3-Phospho-D-glyceroyl phosphate. D-Glyceraldehyde 3-phosphate + Orthophosphate + NAD+ <=> 3-Phospho-D-glyceroyl phosphate + NADH + H+ (R01061, EC 1.2.1.12, 1.2.1.59). Catalysed by glyceraldehyde 3-phosphate dehydrogenase (phosphorylating): CY96_24690; glyceraldehyde-3-phosphate dehydrogenase (NAD(P)+) (phosphorylating): CY96_22065. Alternatively: D-Glyceraldehyde 3-phosphate + Orthophosphate + NADP+ <=> 3-Phospho-D-glyceroyl phosphate + NADPH + H+ (R01063, EC 1.2.1.59). Catalysed by glyceraldehyde-3-phosphate dehydrogenase (NAD(P)+) (phosphorylating): CY96_22065.
Step 7: 3-Phospho-D-glyceroyl phosphate <=> 3-Phospho-D-glycerate. ATP + 3-Phospho-D-glycerate <=> ADP + 3-Phospho-D-glyceroyl phosphate (R01512, EC 2.7.2.3). Catalysed by phosphoglycerate kinase: pgk (CY96_24685).
Step 8: 3-Phospho-D-glycerate <=> 2-Phospho-D-glycerate. 2-Phospho-D-glycerate <=> 3-Phospho-D-glycerate (R01518, EC 5.4.2.11, 5.4.2.12). Catalysed by 2,3-bisphosphoglycerate-dependent phosphoglycerate mutase: CY96_07620, CY96_17825, CY96_09395, gpmA (CY96_11175), CY96_24045; 2,3-bisphosphoglycerate-independent phosphoglycerate mutase: CY96_24675.
Step 9: 2-Phospho-D-glycerate <=> Phosphoenolpyruvate. 2-Phospho-D-glycerate <=> Phosphoenolpyruvate + H2O (R00658, EC 4.2.1.11). Catalysed by enolase 1/2/3: eno (CY96_24670).
Step 10: Phosphoenolpyruvate => Pyruvate. ATP + Pyruvate <=> ADP + Phosphoenolpyruvate (R00200, EC 2.7.1.40). Catalysed by pyruvate kinase: CY96_22145, CY96_15660.

Reaction sequence 2
Step 1: Oxaloacetate => Phosphoenolpyruvate. ATP + Oxaloacetate <=> ADP + Phosphoenolpyruvate + CO2 (R00341, EC 4.1.1.49). Catalysed by phosphoenolpyruvate carboxykinase (ATP): CY96_23000.
Step 2: Phosphoenolpyruvate <=> 2-Phospho-D-glycerate. Reaction R00658 (eno), as in step 9 of reaction sequence 1.
Step 3: 2-Phospho-D-glycerate <=> 3-Phospho-D-glycerate. Reaction R01518 (CY96_07620, CY96_17825, CY96_09395, gpmA, CY96_24045, CY96_24675), as in step 8 of reaction sequence 1.
Step 4: 3-Phospho-D-glycerate <=> 3-Phospho-D-glyceroyl phosphate. Reaction R01512 (pgk), as in step 7 of reaction sequence 1.
Step 5: 3-Phospho-D-glyceroyl phosphate <=> D-Glyceraldehyde 3-phosphate. Reaction R01061 (CY96_24690, CY96_22065), as in step 6 of reaction sequence 1. Alternatively: Reaction R01063 (CY96_22065), as in step 6 of reaction sequence 1.
Step 6: D-Glyceraldehyde 3-phosphate <=> Glycerone phosphate. Reaction R01015 (tpiA), as in step 5 of reaction sequence 1.
Step 7: Glycerone phosphate + D-Glyceraldehyde 3-phosphate <=> D-Fructose 1,6-bisphosphate. Reaction R01068 (CY96_25805), as in step 4 of reaction sequence 1.
Step 8: D-Fructose 1,6-bisphosphate => D-Fructose 6-phosphate. D-Fructose 1,6-bisphosphate + H2O <=> D-Fructose 6-phosphate + Orthophosphate (R00762, EC 3.1.3.11). Catalysed by fructose-1,6-bisphosphatase II: glpX (CY96_24005), glpX (CY96_25790).

Reaction sequence 3
Step 1: Pyruvate + Thiamin diphosphate => 2-(alpha-Hydroxyethyl)thiamine diphosphate. Pyruvate + Thiamin diphosphate <=> 2-(alpha-Hydroxyethyl)thiamine diphosphate + CO2 (R00014, EC 1.2.4.1). Catalysed by pyruvate dehydrogenase E1 component subunit alpha: CY96_18945; pyruvate dehydrogenase E1 component subunit beta: CY96_18940.
Step 2: 2-(alpha-Hydroxyethyl)thiamine diphosphate + Enzyme N6-(lipoyl)lysine <=> [Dihydrolipoyllysine-residue acetyltransferase] S-acetyldihydrolipoyllysine + Thiamin diphosphate (R03270, EC 1.2.4.1). Catalysed by pyruvate dehydrogenase E1 component subunit alpha: CY96_18945; pyruvate dehydrogenase E1 component subunit beta: CY96_18940.
Step 3: [Dihydrolipoyllysine-residue acetyltransferase] S-acetyldihydrolipoyllysine <=> Acetyl-CoA + Enzyme N6-(dihydrolipoyl)lysine. Acetyl-CoA + Enzyme N6-(dihydrolipoyl)lysine <=> CoA + [Dihydrolipoyllysine-residue acetyltransferase] S-acetyldihydrolipoyllysine (R02569, EC 2.3.1.12). Catalysed by pyruvate dehydrogenase E2 component (dihydrolipoyllysine-residue acetyltransferase): CY96_12635, CY96_18935.
  Alternative to steps 1-3: Pyruvate => Acetyl-CoA. Pyruvate + CoA + NAD+ <=> Acetyl-CoA + CO2 + NADH + H+ (R00209, EC 1.2.1.104). Catalysed by pyruvate dehydrogenase E1 component subunit alpha: CY96_18945; pyruvate dehydrogenase E1 component subunit beta: CY96_18940; dihydrolipoyl dehydrogenase: acoL (CY96_12630), CY96_19905, CY96_18930; pyruvate dehydrogenase E2 component (dihydrolipoyllysine-residue acetyltransferase): CY96_12635, CY96_18935. Alternatively: 2 Reduced ferredoxin + Acetyl-CoA + CO2 + 2 H+ <=> 2 Oxidized ferredoxin + Pyruvate + CoA (R01196, EC 1.2.7.11). Catalysed by 2-oxoglutarate/2-oxoacid ferredoxin oxidoreductase subunit alpha: CY96_17955; 2-oxoglutarate/2-oxoacid ferredoxin oxidoreductase subunit beta: CY96_17950.
Step 4: Enzyme N6-(dihydrolipoyl)lysine <=> Enzyme N6-(lipoyl)lysine. Enzyme N6-(dihydrolipoyl)lysine + NAD+ <=> Enzyme N6-(lipoyl)lysine + NADH + H+ (R07618, EC 1.8.1.4). Catalysed by dihydrolipoyl dehydrogenase: acoL, CY96_19905, CY96_18930.

Further reactions
  alpha-D-Glucose <=> beta-D-Glucose (R01602, EC 5.1.3.3). Catalysed by aldose 1-epimerase: CY96_17700.
  beta-D-Glucose => beta-D-Glucose 6-phosphate. ATP + beta-D-Glucose <=> ADP + beta-D-Glucose 6-phosphate (R01600, EC 2.7.1.2). Catalysed by glucokinase: CY96_20495.
  alpha-D-Glucose 6-phosphate <=> beta-D-Glucose 6-phosphate (R02739, EC 5.3.1.9). Catalysed by glucose-6-phosphate isomerase: CY96_23665.
  alpha-D-Glucose 6-phosphate <=> beta-D-Fructose 6-phosphate (R02740, EC 5.3.1.9). Catalysed by glucose-6-phosphate isomerase: CY96_23665.
  D-Glyceraldehyde 3-phosphate => 3-Phospho-D-glycerate. D-Glyceraldehyde 3-phosphate + NADP+ + H2O <=> 3-Phospho-D-glycerate + NADPH + H+ (R01058, EC 1.2.1.9). Catalysed by glyceraldehyde-3-phosphate dehydrogenase (NADP+): CY96_03530.
  Acetate => Acetyl-CoA. ATP + Acetate + CoA <=> AMP + Diphosphate + Acetyl-CoA (R00235, EC 6.2.1.1). Catalysed by acetyl-CoA synthetase: CY96_22370, CY96_11510, CY96_22485.
  Acetaldehyde <=> Acetate. Acetaldehyde + NAD+ + H2O <=> Acetate + NADH + H+ (R00710, EC 1.2.1.3). Catalysed by aldehyde dehydrogenase (NAD+): CY96_05595, CY96_12925, CY96_16765.
  (S)-Lactate <=> Pyruvate. (S)-Lactate + NAD+ <=> Pyruvate + NADH + H+ (R00703, EC 1.1.1.27). Catalysed by L-lactate dehydrogenase: CY96_08705, CY96_23520, ldh (CY96_24160).
  Ethanol <=> Acetaldehyde. Ethanol + NAD+ <=> Acetaldehyde + NADH + H+ (R00754, EC 1.1.1.1). Catalysed by alcohol dehydrogenase: CY96_11705; S-(hydroxymethyl)glutathione dehydrogenase / alcohol dehydrogenase: CY96_14370; acetaldehyde dehydrogenase / alcohol dehydrogenase: CY96_21030; alcohol dehydrogenase, propanol-preferring: adhP (CY96_10230).
  D-Glucose 1-phosphate <=> alpha-D-Glucose 6-phosphate (R00959, EC 5.4.2.2). Catalysed by phosphoglucomutase: CY96_23770, CY96_25390.
  D-Glucose => alpha-D-Glucose 6-phosphate. Protein N(pi)-phospho-L-histidine + D-Glucose <=> Protein histidine + alpha-D-Glucose 6-phosphate (R02738, EC 2.7.1.199). Catalysed by sugar PTS system EIIA component: CY96_25710; glucose PTS system EIICBA or EIICB component: CY96_19340.
  Salicin => Salicin 6-phosphate. Protein N(pi)-phospho-L-histidine + Salicin <=> Protein histidine + Salicin 6-phosphate (R04394, EC 2.7.1.-). Catalysed by sugar PTS system EIIA component: CY96_25710.
  Salicin 6-phosphate => beta-D-Glucose 6-phosphate. Salicin 6-phosphate + H2O <=> Salicyl alcohol + beta-D-Glucose 6-phosphate (R05134, EC 3.2.1.86). Catalysed by 6-phospho-beta-glucosidase: CY96_25090.
  Arbutin => Arbutin 6-phosphate. Protein N(pi)-phospho-L-histidine + Arbutin <=> Protein histidine + Arbutin 6-phosphate (R05132, EC 2.7.1.-). Catalysed by sugar PTS system EIIA component: CY96_25710.
  Arbutin 6-phosphate => beta-D-Glucose 6-phosphate. Arbutin 6-phosphate + H2O <=> Hydroquinone + beta-D-Glucose 6-phosphate (R05133, EC 3.2.1.86). Catalysed by 6-phospho-beta-glucosidase: CY96_25090.

Name of this pathway: Glycolysis / Gluconeogenesis - Bacillus bombysepticus
KEGG pathway bby00010
Class: Metabolism > Carbohydrate metabolism

Glycolysis is the process of converting glucose into pyruvate and generating small amounts of ATP (energy) and NADH (reducing power). It is a central pathway that produces important precursor metabolites: six-carbon compounds of glucose-6P and fructose-6P and three-carbon compounds of glycerone-P, glyceraldehyde-3P, glycerate-3P, phosphoenolpyruvate, and pyruvate. Acetyl-CoA, another important precursor metabolite, is produced by oxidative decarboxylation of pyruvate. When the enzyme genes of this pathway are examined in completely sequenced genomes, the reaction steps of three-carbon compounds from glycerone-P to pyruvate form a conserved core module, which is found in almost all organisms and which sometimes contains operon structures in bacterial genomes. Gluconeogenesis is a synthesis pathway of glucose from noncarbohydrate precursors. It is essentially a reversal of glycolysis with minor variations of alternative paths.

Modules complete in this genome
  Glycolysis, core module involving three-carbon compounds (M00002)
  Gluconeogenesis, oxaloacetate => fructose-6P (M00003)
  Glycolysis (Embden-Meyerhof pathway), glucose => pyruvate (M00001)
  Pyruvate oxidation, pyruvate => acetyl-CoA (M00307)
